Biotin biosynthesis in Thalassospiraceae bacterium LMO-JJ14

Genome GCA_021555105.2 (Alphaproteobacteria); 4 of 8 orthologous groups present.

- UbiE, Ubiquinone/menaquinone biosynthesis C-methylase UbiE/MenG (COG2226): L2D14_00830 (WNJ99984.1, 258 aa), L2D14_02345 (WNK00274.1, 294 aa), L2D14_02570 (WNK00319.1, 220 aa), L2D14_04605 (WNK00706.1, 260 aa), L2D14_08055 (WNK01374.1, 439 aa), L2D14_11835 (WNJ98559.1, 635 aa), L2D14_15245 (WNJ99213.1, 201 aa), L2D14_17325 (WNJ99611.1, 318 aa), L2D14_18340 (WNJ99805.1, 315 aa)
- BioF, 7-keto-8-aminopelargonate synthetase (COG0156; EC 2.3.1.47): L2D14_13275 (WNJ98837.1, 403 aa)
- BioA, Adenosylmethionine-8-amino-7-oxononanoate aminotransferase (COG0161; EC 2.6.1.62): L2D14_06645 (WNK01098.1, 461 aa), L2D14_12775 (WNJ98740.1, 462 aa), L2D14_13425 (WNJ98867.1, 462 aa), L2D14_15520 (WNJ99266.1, 451 aa), L2D14_16795 (WNJ99514.1, 436 aa)
- BirA2, Biotin-protein ligase (COG0340; EC 6.3.4.15): L2D14_11410 (WNJ98475.1, 261 aa)
Not found in this genome: CypX (COG2124), BioW (COG1424), BioD (COG0132), BioB (COG0502)
